CTP biosynthesis via salvage pathway in Salinimonas iocasae

Class: Pyrimidine metabolism. Proteins placed by automatic annotation (unreviewed entries).

Sub-pathway: CTP from cytidine
Step 1 of 3: uridine/cytidine kinase (EC 2.7.1.48). Genes: FBQ74_02700 (A0A5B7YB76)
  cytidine + ATP = CMP + ADP + H(+) [RHEA:24674]
  uridine + ATP = UMP + ADP + H(+) [RHEA:16825]
